AGORA2 Enterococcus faecalis ERR2221315: Tyrosine metabolism
Organism: Enterococcus faecalis ERR2221315
4 reactions and 4 genes.

- Nicotinamide adenine dinucleotide + Prephenate → 3-(4-hydroxyphenyl)pyruvate + Carbon dioxide + Nicotinamide adenine dinucleotide - reduced in the cytosol. prephenate dehydrogenase (EC 1.3.1.12), encoded by ERR2221315.contigs.RAST.CDS.1529. MetaNetX MNXR4402.
- 2-Oxoglutarate + L-tyrosine ⇌ 3-(4-hydroxyphenyl)pyruvate + L-glutamate in the cytosol. Tyrosine Transaminase (EC 2.6.1.1, 2.6.1.5, 2.6.1.57, 2.6.1.9), encoded by ERR2221315.contigs.RAST.CDS.2289 or ERR2221315.contigs.RAST.CDS.2650 or ERR2221315.contigs.RAST.CDS.910. KEGG R00734; MetaNetX MNXR105000.
- Nicotinamide adenine dinucleotide phosphate + Prephenate → 3-(4-hydroxyphenyl)pyruvate + Carbon dioxide + Nicotinamide adenine dinucleotide phosphate - reduced in the cytosol. PrephenateNADP+ oxidoreductase(decarboxylating) (EC 1.3.1.13), encoded by ERR2221315.contigs.RAST.CDS.1529. MetaNetX MNXR4403.
- proton + L-tyrosine → Carbon dioxide + Tyramine in the cytosol. L-Tyrosine Carboxy-Lyase (EC 4.1.1.25, 4.1.1.28), no gene assigned. KEGG R00736; MetaNetX MNXR104990.

Genes: ERR2221315.contigs.RAST.CDS.1529, ERR2221315.contigs.RAST.CDS.2289, ERR2221315.contigs.RAST.CDS.2650, ERR2221315.contigs.RAST.CDS.910